Calvin cycle in Staphylococcus argensis

Class: Carbohydrate biosynthesis. Proteins placed by automatic annotation (unreviewed entries).

Member: transketolase (EC 2.2.1.1). Genes: tkt (CD039_03895, A0A2K4FEX5)
  D-sedoheptulose 7-phosphate + D-glyceraldehyde 3-phosphate = aldehydo-D-ribose 5-phosphate + D-xylulose 5-phosphate [RHEA:10508]
